One subsystem of Gut microbiome atlas model msp_0217, a genome-scale metabolic model of Bacteroides ndongoniae (metagenomic species pangenome msp_0217): 3 reactions.
The model file names no subsystems; reactions are grouped by the subsystem or pathway that their identifiers have in BiGG, VMH, KEGG or MetaCyc, so a group may be only a fragment of its pathway.

1. rxn07804, EC 1.-.-.-
   2 NADPH + 2 H+ + Trinitrotoluene -> H2O + 2 NADP + 4-Hydroxylamino-2,6-dinitrotoluene  (cytosol)

2. rxn07807, EC 1.-.-.-
   2 NADH + 2 H+ + Trinitrotoluene -> H2O + 2 NAD + 4-Hydroxylamino-2,6-dinitrotoluene  (cytosol)

3. rxn07832, EC 1.-.-.-
   2 NADH + 2 H+ + Trinitrotoluene <-> H2O + 2 NAD + 2-Hydroxylamino-4,6-dinitrotoluene  (cytosol)

Subsystem: Nitrotoluene degradation